N(7)-methylguanine-tRNA biosynthesis in Cruoricaptor ignavus

Class: tRNA modification. Proteins placed by automatic annotation (unreviewed entries).

Member: tRNA (guanine(46)-N(7))-methyltransferase (EC 2.1.1.33). Genes: trmB (SAMN05443429_10344, A0A1M6CXA2)
  guanosine(46) in tRNA + S-adenosyl-L-methionine = N(7)-methylguanosine(46) in tRNA + S-adenosyl-L-homocysteine [RHEA:42708]
